Organism: Anaeromicropila populeti. Proteins placed by automatic annotation (unreviewed entries).

Other members. Genes: lspA (SAMN05661086_03146, A0A1I6L8F8)

Pathway: lipoprotein biosynthesis (signal peptide cleavage) (protein modification) in Anaeromicropila populeti.
